# Hippo signaling pathway - fly - Bombus impatiens (common eastern bumble bee)
KEGG pathway bim04391
Organism: Bombus impatiens (common eastern bumble bee) (Eukaryotes > Animals > Insects > Hymenoptera)
The steps and any description are KEGG's general ones. This genome's genes are matched to them by orthology.
Class: Environmental Information Processing > Signal transduction

Interactions and regulation (reference wiring, genes placed by orthology)
- Key: -> activation, -| inhibition, => induced expression, =| repressed expression, --- binding, -+- dissociation, ..> indirect effect, -/- lost interaction, ... state change.
- ds --- ft
- ft -| dachs (indirect effect)
- ft -> 100741674 [EX]
- dachs -| wts
- wts -| yki (phosphorylation)
- 100741674 [EX] --- Mer
- 100741674 [EX] -> hpo
- Mer --- kibra
- Mer -> 100741526 [SAV1]
- kibra -> 100741526 [SAV1]
- hpo -> wts; mats (phosphorylation)
- ed --- ed
- ed --- Arp1 group (Arp1, 100740697 [ACTB_G1], 100740936 [ACTB_G1], 100744261 [ACTB_G1])
- Arp1 group -| wts (indirect effect)
- 100746962 [CSNK1E] -> ft (phosphorylation)
- lft -> ft
- l(2)gl -| aPKC
- aPKC -> Rassf (indirect effect)
- Rassf -| hpo
- egr -> wgn
- wgn -> bsk (indirect effect)
- bsk -| wts (indirect effect)
- 100746481 [RERE] --- ft
- app -> dachs (indirect effect)
- the complex of yki + scalloped => CycE; Myc; 100741674 [EX]; kibra; crb; dally; wg; vn
- crb --- crb
- crb -> 100741674 [EX]
- jub -| 100741526 [SAV1]; wts
- l(2)gl -| yki (indirect effect)
- the complex of hth + yki => Myc

Genes
- lft (100743857): protein limb expression 1 homolog [K16673]
- ds (100749750): protein dachsous [K16507]
- ft (100747534): LOW QUALITY PROTEIN: cadherin-related tumor suppressor [K16669]
- 100746962: casein kinase I isoform X1 [K08960; EC 2.7.11.1]
- 100746481: arginine-glutamic acid dipeptide repeats protein isoform X1 [K05628]
- app (100741018): palmitoyltransferase app [K16675; EC 2.3.1.225]
- Zyx (100747036): thyroid receptor-interacting protein 6 isoform X1 [K16676]
- dachs (100746572): unconventional myosin-IXb isoform X1 [K16677]
- l(2)gl (100748447): lethal(2) giant larvae protein homolog 1 isoform X1 [K06094]
- aPKC (100741958): atypical protein kinase C isoform X1 [K06069; EC 2.7.11.13]
- Rassf (100742736): uncharacterized protein LOC100742736 [K09851]
- mts (100741688): serine/threonine-protein phosphatase 2A catalytic subunit alpha isoform [K04382; EC 3.1.3.16]
- Pp2A-29B (100746409): serine/threonine-protein phosphatase 2A 65 kDa regulatory subunit A alpha isoform isoform X2 [K03456]
- tws (100746935): protein phosphatase PP2A 55 kDa regulatory subunit isoform X3 [K04354]
- egr (100746054): protein eiger isoform X1 [K16678]
- wgn (100746355): tumor necrosis factor receptor superfamily member wengen [K16679]
- bsk (100740816): stress-activated protein kinase JNK isoform X1 [K04440; EC 2.7.11.24]
- ed (100740250): LOW QUALITY PROTEIN: hemicentin-1 [K16680]
- 100740697: actin, muscle [K05692]
- 100740936: actin, clone 205 [K05692]
- 100744261: actin, clone 403-like [K05692]
- Arp1 (100748723): actin-5C [K05692]
- crb (100745739): protein crumbs isoform X1 [K16681]
- 105680287: partitioning defective 3 homolog [K04237]
- par-6 (100744973): partitioning defective protein 6 [K06093]
- 100743494: LOW QUALITY PROTEIN: uncharacterized protein LOC100743494 [K06091]
- jub (100740563): LIM domain-containing protein jub [K16682]
- scrib (100742759): protein lap4 isoform X4 [K16175]
- dlg1 (100747372): disks large 1 tumor suppressor protein isoform X7 [K12076]
- Dlg5 (100740294): disks large homolog 5 isoform X1 [K24050]
- 100741674: protein expanded-like [K16683]
- Mer (100741788): merlin isoform X3 [K16684]
- kibra (100741514): protein kibra isoform X1 [K16685]
- hpo (100740961): serine/threonine-protein kinase 3 isoform X2 [K04412]
- 100741526: scaffold protein salvador isoform X1 [K16686]
- wts (100749356): serine/threonine-protein kinase Warts [K08791; EC 2.7.11.1]
- mats (100743569): MOB kinase activator-like 1 isoform X1 [K06685]
- yki (100741078): transcriptional coactivator YAP1 [K16687]
- 14-3-3zeta (105681508): 14-3-3 protein zeta isoform X2 [K16197]
- 14-3-3epsilon (100747761): 14-3-3 protein epsilon [K06630]
- scalloped (100741755): transcriptional enhancer factor TEF-1 isoform X1 [K09448]
- hth (100741037): homeobox protein homothorax [K16672]
- CycE (100743743): G1/S-specific cyclin-E1 [K06626]
- Myc (100749108): transcriptional regulator Myc-2-like [K04377]
- dally (100741307): division abnormally delayed protein [K02306]
- wg (100748497): protein Wnt-1 [K03209]
- vn (100740488): protein vein-like [K16690]
